Organism: Mus musculus (translated from human by orthology)
Evidence: text mining, prediction, high-throughput screens or automatic expansion of pathway diagrams; not curated as such by hand

Text-mined or predicted regulation:
1. Transcription factors without a cited paper, each regulates transcription of [this gene product]: Cebpa, Egr1, Esr1, Ets1, Fos, Foxa1, Spi1, Tfap2c, Znf263 [PAZAR, DoRothEA confidence D]; Ctcf [HOCOMOCO, JASPAR, PAZAR, DoRothEA confidence C]

Target: Dpep2
Identifier: Q8C255
Protein name: Dipeptidase 2